Alanine and Aspartate Metabolism in Bradyrhizobium erythrophlei GAS242
Subsystem of EMBL GEMs Bradyrhizobium erythrophlei GAS242, a genome-scale metabolic model of Bradyrhizobium erythrophlei GAS242. It holds 7 reactions and 11 genes.
The model file names no subsystems; reactions are grouped by the subsystem or pathway that their identifiers have in BiGG, VMH, KEGG or MetaCyc, so a group may be only a fragment of its pathway.

1. Alanine racemase (ALAR), EC 5.1.1.1
   L-Alanine ⇌ D-Alanine  (cytosol)
   Genes: WP_079573906.1

2. L-alanine transaminase (ALATA_L), EC 2.6.1.2
   2-Oxoglutarate + L-Alanine ⇌ L-Glutamate + Pyruvate  (cytosol)
   Genes: WP_079569202.1 or WP_079570211.1

3. Aspartate transaminase (ASPTA), EC 2.6.1.1
   2-Oxoglutarate + L-Aspartate ⇌ L-Glutamate + Oxaloacetate  (cytosol)
   Genes: WP_079568767.1 or WP_079569156.1 or WP_079570174.1 or WP_079570211.1 or WP_079573501.1

4. E L-alanine-alpha-keto acid aminotransferase (ASPTA6), EC 2.6.1.12
   L-Alanine + Oxaloacetate ⇌ L-Aspartate + Pyruvate  (cytosol)
   Genes: WP_079566125.1

5. Asparagine synthase (glutamine-hydrolysing) (ASNS1), EC 6.3.5.4
   L-Aspartate + ATP + L-Glutamine + H2O → AMP + L-Asparagine + L-Glutamate + H+ + Diphosphate  (cytosol)
   Genes: WP_079566170.1

6. L-aspartate oxidase (ASPO1), EC 1.4.3.2
   L-Aspartate + H2O + O2 → Hydrogen peroxide + Ammonium + Oxaloacetate  (cytosol)
   Genes: WP_079564133.1

7. L-aspartase (ASPT), EC 4.3.1.1
   L-Aspartate → Fumarate + Ammonium  (cytosol)
   Genes: WP_079566690.1

Genes: WP_079573906.1, WP_079569202.1, WP_079570211.1, WP_079566170.1, WP_079564133.1, WP_079566690.1, WP_079568767.1, WP_079569156.1, WP_079570174.1, WP_079573501.1, WP_079566125.1